DUMP biosynthesis in Bursaphelenchus okinawaensis

Class: Pyrimidine metabolism. Proteins placed by automatic annotation (unreviewed entries).

Sub-pathway: dUMP from dCTP (dUTP route)
Step 2 of 2: dUTP diphosphatase (EC 3.6.1.23). Genes: BOKJ2_LOCUS7946 (A0A811KSH2)
  dUTP + H2O = dUMP + diphosphate + H(+) [RHEA:10248]
